Organism: Erigeron canadensis
Source: MapMan bin assignment (PLAZA 5.0)

Genes assigned to this bin (1):
- ECA240G0083

MapMan bin: Protein biosynthesis > ribosome biogenesis > large ribosomal subunit (LSU) > LSU processome > pre-60S ribosomal subunit nuclear assembly > regulatory GTPase (NUG2)
Identifier: 17.1.2.2.1.15
Parent bin: Protein biosynthesis > ribosome biogenesis > large ribosomal subunit (LSU) > LSU processome > pre-60S ribosomal subunit nuclear assembly
